A KEGG organism pathway
Organism: Blastococcus sp. PRF04-17 (Prokaryotes > Bacteria > Actinomycetota > Blastococcus)
The steps and any description are KEGG's general ones. This genome's genes are matched to them by orthology.

[Reaction sequence 1 (genes listed for only part of it)]
1. D-Glucose 1-phosphate => dTDP-glucose. Reaction R02328. No gene is listed for this step.
2. dTDP-glucose => dTDP-4-oxo-6-deoxy-D-glucose. dTDP-glucose <=> dTDP-4-oxo-6-deoxy-D-glucose + H2O (R06513, EC 4.2.1.46). Catalysed by dTDP-glucose 4,6-dehydratase: rfbB (MVA48_14495).
3. dTDP-4-oxo-6-deoxy-D-glucose <=> dTDP-4-dehydro-beta-L-rhamnose (R06514, EC 5.1.3.13). Catalysed by dTDP-4-dehydrorhamnose 3,5-epimerase: MVA48_20170.
4. dTDP-4-dehydro-beta-L-rhamnose => dTDP-L-rhamnose. dTDP-L-rhamnose + NADP+ <=> dTDP-4-dehydro-beta-L-rhamnose + NADPH + H+ (R02777, EC 1.1.1.133). Catalysed by dTDP-4-dehydrorhamnose reductase: MVA48_14490.

[Compounds on the reference map, across all species]
D-Glucose 1-phosphate; dTDP-4-dehydro-beta-L-rhamnose; dTDP-glucose; dTDP-6-deoxy-beta-L-talose; dTDP-L-rhamnose; dTDP-4-amino-4,6-dideoxy-D-glucose; dTDP-D-glucuronate; dTDP-3,4-dioxo-2,6-dideoxy-D-glucose; dTDP-D-fucose; dTDP-4-dimethylamino-4,6-dideoxy-5-C-methyl-D-allose; dTDP-4-oxo-5-C-methyl-L-rhamnose; dTDP-4-amino-4,6-dideoxy-5-C-methyl-D-allose; dTDP-4-oxo-6-deoxy-D-glucose; dTDP-3-oxo-6-deoxy-D-glucose; dTDP-3-oxo-4,6-dideoxy-D-glucose; dTDP-3-amino-3,4,6-trideoxy-D-glucose; dTDP-D-desosamine; dTDP-6-deoxy-D-allose; dTDP-3-methyl-4-oxo-2,6-dideoxy-L-allose; dTDP-L-mycarose; Maltol; dTDP-L-megosamine; dTDP-L-olivose; dTDP-L-oleandrose; dTDP-4-oxo-2,6-dideoxy-D-glucose; dTDP-3-amino-3,6-dideoxy-D-glucose; dTDP-4-oxo-6-deoxy-D-allose; dTDP-4-oxo-2,6-dideoxy-L-mannose; dTDP-4-oxo-2,6-dideoxy-D-allose; dTDP-D-mycaminose; dTDP-3-amino-2,3,6-trideoxy-4-keto-D-glucose; dTDP-5-dimethyl-L-lyxose; dTDP-3-oxo-2,6-dideoxy-D-glucose; dTDP-2,6-dideoxy-D-kanosamine; dTDP-D-angolosamine; dTDP-4-oxo-2,3,6-trideoxy-D-glucose; dTDP-4-amino-2,3,4,6-tetradeoxy-D-glucose; dTDP-D-forosamine; dTDP-3-methyl-4-oxo-2,6-dideoxy-D-glucose; dTDP-3-amino-3,6-dideoxy-alpha-D-galactopyranose; dTDP-3-dimethylamino-3,6-dideoxy-alpha-D-galactopyranose; dTDP-3-dehydro-6-deoxy-alpha-D-galactopyranose; dTDP-3-acetamido-3,6-dideoxy-alpha-D-galactopyranose; dTDP-alpha-D-fucofuranose; dTDP-3-O-methyl-4-oxo-2,6-dideoxy-L-mannose; dTDP-3-N,N-dimethylamino-2,3,6-trideoxy-4-keto-D-glucose; dTDP-3-N,N-dimethylamino-4-oxo-2,3,6-trideoxy-L-allose; dTDP-4-hydroxyamino-4,6-dideoxy-alpha-D-glucose; dTDP-4-deoxy-4-thio-alpha-D-digitoxose; dTDP-3-O-methyl-beta-L-rhamnose; dTDP-4-oxo-alpha-D-xylose; dTDP-4-oxo-2-deoxy-alpha-D-pentos-2-ene; dTDP-4-oxo-2-deoxy-beta-L-xylose; dTDP-4-amino-2,4-dideoxy-beta-L-xylose; dTDP-4-methylamino-2,4-dideoxy-beta-L-xylose; dTDP-4-ethylamino-3-O-methyl-2,4-dideoxy-L-threo-pentopyranose; dTDP-3-methyl-4-oxo-alpha-D-ribopyranose; dTDP-madurosamine

This pathway is Polyketide sugar unit biosynthesis - Blastococcus sp. PRF04-17.
KEGG pathway blap00523
Class: Metabolism > Metabolism of terpenoids and polyketides

[Related pathways]
Novobiocin biosynthesis; Amino sugar and nucleotide sugar metabolism; Streptomycin biosynthesis
